Target: Rogdi
Organism: Rattus norvegicus (translated from human by orthology)
Evidence: text mining, prediction, high-throughput screens or automatic expansion of pathway diagrams; not curated as such by hand
Identifier: Q4V7D2
Protein name: Protein rogdi homolog

Text-mined or predicted regulation:
Fos (Protein c-Fos) regulates transcription of Rogdi [PAZAR, DoRothEA confidence D; PMID 20139302]
Transcription factors without a cited paper, each regulates transcription of Rogdi: E2f4, Ets1, Hnf4a, Tfap2c [PAZAR, DoRothEA confidence D]; Egr1 [HOCOMOCO, PAZAR, DoRothEA confidence C]; Irf3, Rara [ReMap, DoRothEA confidence D]; Nfyb [ENCODE-proximal]